Methylglyoxal Metabolism in Gimesia maris DSM 8797
Subsystem of EMBL GEMs Gimesia maris DSM 8797, a genome-scale metabolic model of Gimesia maris DSM 8797. It holds 3 reactions and 3 genes.
The model file names no subsystems; reactions are grouped by the subsystem or pathway that their identifiers have in BiGG, VMH, KEGG or MetaCyc, so a group may be only a fragment of its pathway.

reaction | equation | compartment | EC | gene rule | PMID
GLYOX: Hydroxyacylglutathione hydrolase | H2O + (R)-S-Lactoylglutathione → Reduced glutathione + H+ + D-Lactate | cytosol | 3.1.2.6 | GmarT_RS14895 | -
MGSA: Methylglyoxal synthase | Dihydroxyacetone phosphate → Methylglyoxal + Phosphate | cytosol | 4.2.3.3 | GmarT_RS23860 (can also be spontaneous) | -
ALR2: Aldose reductase (methylglyoxal) | H+ + Methylglyoxal + NADPH → Acetol + NADP+ | cytosol | 1.1.1.- | GmarT_RS11115 | -